Arginine biosynthesis - Fusarium musae
KEGG pathway fmu00220
Organism: Fusarium musae (Eukaryotes > Fungi > Ascomycetes > Sordariomycetes)
Genes are placed on KEGG's reference pathway by orthology. The organism may not use every step.
Class: Metabolism > Amino acid metabolism

Ornithine biosynthesis, glutamate => ornithine (module M00028, complete in this genome)
1) L-Glutamate => N-Acetyl-L-glutamate. Acetyl-CoA + L-Glutamate <=> CoA + N-Acetyl-L-glutamate (R00259, EC 2.3.1.1). Catalysed by amino-acid N-acetyltransferase: J7337_010684; glutamate N-acetyltransferase / amino-acid N-acetyltransferase: J7337_006762.
2) N-Acetyl-L-glutamate => N-Acetyl-L-glutamate 5-phosphate. ATP + N-Acetyl-L-glutamate <=> ADP + N-Acetyl-L-glutamate 5-phosphate (R02649, EC 2.7.2.8). Catalysed by N-acetyl-gamma-glutamyl-phosphate reductase / acetylglutamate kinase: ARG6_1 (J7337_008556).
3) N-Acetyl-L-glutamate 5-phosphate => N-Acetyl-L-glutamate 5-semialdehyde. N-Acetyl-L-glutamate 5-semialdehyde + Orthophosphate + NADP+ <=> N-Acetyl-L-glutamate 5-phosphate + NADPH + H+ (R03443, EC 1.2.1.38). Catalysed by N-acetyl-gamma-glutamyl-phosphate reductase / acetylglutamate kinase: ARG6_1.
4) N-Acetyl-L-glutamate 5-semialdehyde => N-Acetylornithine. N-Acetylornithine + 2-Oxoglutarate <=> N-Acetyl-L-glutamate 5-semialdehyde + L-Glutamate (R02283, EC 2.6.1.11). Catalysed by acetylornithine aminotransferase: ARG8 (J7337_000307).
5) N-Acetylornithine => L-Ornithine. N-Acetylornithine + H2O <=> Acetate + L-Ornithine (R00669, EC 3.5.1.16). Catalysed by acetylornithine deacetylase: J7337_004741. Alternatively: N-Acetylornithine + L-Glutamate <=> L-Ornithine + N-Acetyl-L-glutamate (R02282, EC 2.3.1.35). Catalysed by glutamate N-acetyltransferase / amino-acid N-acetyltransferase: J7337_006762.

Arginine biosynthesis, ornithine => arginine (module M00844, complete in this genome)
1) Carbamoyl phosphate + L-Ornithine => L-Citrulline. Carbamoyl phosphate + L-Ornithine <=> Orthophosphate + L-Citrulline (R01398, EC 2.1.3.3). Catalysed by ornithine carbamoyltransferase: J7337_006983.
2) L-Citrulline + L-Aspartate => N-(L-Arginino)succinate. ATP + L-Citrulline + L-Aspartate <=> AMP + Diphosphate + N-(L-Arginino)succinate (R01954, EC 6.3.4.5). Catalysed by argininosuccinate synthase: J7337_006767, J7337_011901.
3) N-(L-Arginino)succinate => L-Arginine + Fumarate. N-(L-Arginino)succinate <=> Fumarate + L-Arginine (R01086, EC 4.3.2.1). Catalysed by argininosuccinate lyase: J7337_002731, J7337_004113.

Ornithine-ammonia cycle (module M00978, partly present)
1) Ammonia => L-Glutamine. ATP + L-Glutamate + Ammonia <=> ADP + Orthophosphate + L-Glutamine (R00253, EC 6.3.1.2). Catalysed by glutamine synthetase: J7337_001754, GLN1 (J7337_005858).
2) L-Glutamine => Carbamoyl phosphate. 2 ATP + L-Glutamine + HCO3- + H2O <=> 2 ADP + Orthophosphate + L-Glutamate + Carbamoyl phosphate (R00575, EC 6.3.5.5). Catalysed by carbamoyl-phosphate synthase large subunit: ARG4 (J7337_000677); carbamoyl-phosphate synthase small subunit: ARG2 (J7337_004111); carbamoyl-phosphate synthase / aspartate carbamoyltransferase: J7337_004201.
3) Carbamoyl phosphate => L-Citrulline. Reaction R01398 (J7337_006983), as in step 1 of module M00844.
4) L-Citrulline => N-(L-Arginino)succinate. Reaction R01954 (J7337_006767, J7337_011901), as in step 2 of module M00844.
5) N-(L-Arginino)succinate => L-Arginine. Reaction R01086 (J7337_002731, J7337_004113), as in step 3 of module M00844.
6) L-Arginine => CO2 + Ammonia. Reaction R13308. No gene is listed for this step.

Further reactions
- N-Acetyl-L-citrulline => L-Citrulline. N-Acetyl-L-citrulline + H2O <=> Acetate + L-Citrulline (R09107, EC 3.5.1.16). Catalysed by acetylornithine deacetylase: J7337_004741.
- L-Arginine => L-Ornithine + Urea. L-Arginine + H2O <=> L-Ornithine + Urea (R00551, EC 3.5.3.1). Catalysed by arginase: J7337_000350, AGA1 (J7337_010077), J7337_011928.
- L-Glutamate <=> Ammonia. L-Glutamate + NAD+ + H2O <=> 2-Oxoglutarate + Ammonia + NADH + H+ (R00243, EC 1.4.1.2). Catalysed by glutamate dehydrogenase: GDH1 (J7337_011576).
- L-Glutamate <=> Ammonia. L-Glutamate + NADP+ + H2O <=> 2-Oxoglutarate + Ammonia + NADPH + H+ (R00248, EC 1.4.1.4). Catalysed by glutamate dehydrogenase (NADP+): GDH2 (J7337_002958).
- L-Glutamine => Ammonia. L-Glutamine + H2O <=> L-Glutamate + Ammonia (R00256, EC 6.3.5.5). Catalysed by carbamoyl-phosphate synthase large subunit: ARG4; carbamoyl-phosphate synthase small subunit: ARG2; carbamoyl-phosphate synthase / aspartate carbamoyltransferase: J7337_004201.
- Urea <=> Urea-1-carboxylate. ATP + Urea + HCO3- <=> ADP + Orthophosphate + Urea-1-carboxylate (R00774, EC 6.3.4.6). Catalysed by urea/guanidine carboxylase: J7337_006612; urea carboxylase / allophanate hydrolase: J7337_009998.
- Urea-1-carboxylate => CO2. Urea-1-carboxylate + H2O <=> 2 CO2 + 2 Ammonia (R00005, EC 3.5.1.54). Catalysed by urea carboxylase / allophanate hydrolase: J7337_009998.
- Urea => Ammonia + HCO3-. Urea + 2 H2O <=> HCO3- + 2 Ammonia (R13420, EC 3.5.1.5). Catalysed by urease: URE1 (J7337_001519).
- 2-Oxoglutarate => L-Glutamate. L-Alanine + 2-Oxoglutarate <=> Pyruvate + L-Glutamate (R00258, EC 2.6.1.2). Catalysed by alanine transaminase: J7337_008455.
- 2-Oxoglutarate => L-Glutamate. L-Aspartate + 2-Oxoglutarate <=> Oxaloacetate + L-Glutamate (R00355, EC 2.6.1.1). Catalysed by aspartate aminotransferase, cytoplasmic: J7337_004440, J7337_007713; aspartate aminotransferase, mitochondrial: GOT2 (J7337_009813).

Modules complete in this genome
- Ornithine biosynthesis, glutamate => ornithine (M00028)
- Arginine biosynthesis, ornithine => arginine (M00844)
